Pathway: One carbon pool by folate - Methanohalobium evestigatum
KEGG pathway mev00670
Organism: Methanohalobium evestigatum (Prokaryotes > Archaea > Methanobacteriota > Methanohalobium)
The steps and any description are KEGG's general ones. This genome's genes are matched to them by orthology.
Class: Metabolism > Metabolism of cofactors and vitamins

C1-unit interconversion, prokaryotes (module M00140, partly present):
1. Tetrahydrofolate <=> 5,10-Methylenetetrahydrofolate. 5,10-Methylenetetrahydrofolate + Glycine + H2O <=> Tetrahydrofolate + L-Serine (R00945, EC 2.1.2.1). Catalysed by glycine hydroxymethyltransferase: Metev_0066.
2. 5,10-Methylenetetrahydrofolate <=> 5,10-Methenyltetrahydrofolate. 5,10-Methylenetetrahydrofolate + NADP+ <=> 5,10-Methenyltetrahydrofolate + NADPH (R01220, EC 1.5.1.5). Catalysed by methylenetetrahydrofolate dehydrogenase (NADP+) / methenyltetrahydrofolate cyclohydrolase: Metev_0067.
3. 5,10-Methenyltetrahydrofolate <=> 10-Formyltetrahydrofolate. 5,10-Methenyltetrahydrofolate + H2O <=> 10-Formyltetrahydrofolate + H+ (R01655, EC 3.5.4.9). Catalysed by methylenetetrahydrofolate dehydrogenase (NADP+) / methenyltetrahydrofolate cyclohydrolase: Metev_0067.
4. 10-Formyltetrahydrofolate <=> Tetrahydrofolate. Reaction R00943. No gene is listed for this step.

Further reactions:
* 5,10-Methylenetetrahydrofolate <=> Dihydrofolate. dUMP + 5,10-Methylenetetrahydrofolate <=> Dihydrofolate + dTMP (R02101, EC 2.1.1.45). Catalysed by thymidylate synthase: Metev_0900.
* 5,10-Methylenetetrahydrofolate => 5-Methyltetrahydrofolate. 5-Methyltetrahydrofolate + NAD+ <=> 5,10-Methylenetetrahydrofolate + NADH + H+ (R07168, EC 1.5.1.54). Catalysed by methylenetetrahydrofolate reductase (NADH): Metev_0070.
* 5,10-Methenyltetrahydrofolate => Tetrahydrofolate. 5'-Phosphoribosylglycinamide + 5,10-Methenyltetrahydrofolate + H2O <=> 5'-Phosphoribosyl-N-formylglycinamide + Tetrahydrofolate (R04326, EC 2.1.2.2). Catalysed by phosphoribosylglycinamide formyltransferase 1: Metev_0065.
* 10-Formyltetrahydrofolate <=> Tetrahydrofolate. 10-Formyltetrahydrofolate + 5'-Phosphoribosylglycinamide <=> Tetrahydrofolate + 5'-Phosphoribosyl-N-formylglycinamide (R04325, EC 2.1.2.2). Catalysed by phosphoribosylglycinamide formyltransferase 1: Metev_0065.
* 10-Formyltetrahydrofolate <=> Tetrahydrofolate. 10-Formyltetrahydrofolate + 1-(5'-Phosphoribosyl)-5-amino-4-imidazolecarboxamide <=> Tetrahydrofolate + 1-(5'-Phosphoribosyl)-5-formamido-4-imidazolecarboxamide (R04560, EC 2.1.2.3). Catalysed by phosphoribosylaminoimidazolecarboxamide formyltransferase / IMP cyclohydrolase: Metev_2256.
